Organism: Escherichia coli (strain ATCC 55124 / KO11)
Category: Metabolite Pathway / Metabolic
Propagated by homology from SMP0000791

Summary:
L-Alanine is an essential component of both proteins and Peptidoglycan. Peptidoglycan also contain about three molecules of D-alanine for every L-alanine, comprising of only about 10% of the total alanine synthesized flowing into peptidoglycan. (More info can be found at L-alanine metabolism pathway: PW000788 or SMP0000810) In this pathway, D-amino acid dehydrogenase degrades D-alanine to form pyruvate, pyruvate then serving as a source of carbon for central metabolism. D-alanine can be formed by either biosynthetic alanine racemase or catabolic alanine racemase. D-alanine is required for forming cell wall peptidoglycan (murein). D-alanine is metabolized by ATP driven D-alanine ligase A and B resulting in D-alanyl-D-alanine. This product is incorporated into peptidoglycan biosynthesis.

Proteins:
Pyruvate dehydrogenase

Genes in the diagram:
pagP

Compounds and other labels in the diagram:
1,6-Anhydrous-N-Acetylmuramyl-tetrapeptide; 1,6-Anhydrous-N-Acetylmuramyl-tripeptide; Adenosine diphosphate; Adenosine triphosphate; Ammonium; an electron-transfer quinone; Aspartate; D-Alanine; D-Alanyl-D-alanine; electron-transfer quinol; L-Alanine;  L-Glutamate; Lipid A; Ornithine; Phosphate; Pyruvic acid; quinol; Quinone; Water

Pathway: D-Alanine Metabolism (SMP0644001)